Organism: Erigeron canadensis
Source: MapMan bin assignment (PLAZA 5.0)

Genes assigned to this bin (2):
- ECA238G2130
- ECA246G2650

MapMan bin: Vesicle trafficking > exocytic trafficking > secretory vesicle trafficking > ECHIDNA-YIP trafficking complex > component YIP5
Identifier: 22.5.3.2.3
Parent bin: Vesicle trafficking > exocytic trafficking > secretory vesicle trafficking > ECHIDNA-YIP trafficking complex
